Glycerophospholipid metabolism in Cyanobacterium aponinum PCC 10605

Class: Membrane lipid metabolism. Proteins placed by automatic annotation (unreviewed entries).

Member: glycerol-3-phosphate dehydrogenase [NAD(P)(+)] (EC 1.1.1.94); glycerol-3-phosphate dehydrogenase (NAD(+)) (EC 1.1.1.8). Genes: gpsA (Cyan10605_3232, K9ZA86)
  sn-glycerol 3-phosphate + NAD(+) = dihydroxyacetone phosphate + NADH + H(+) [RHEA:11092]
  sn-glycerol 3-phosphate + NADP(+) = dihydroxyacetone phosphate + NADPH + H(+) [RHEA:11096]
